A KEGG organism pathway
Organism: Sphingomonas paeninsulae (Prokaryotes > Bacteria > Alphaproteobacteria > Sphingomonas)
Genes are placed on KEGG's reference pathway by orthology. The organism may not use every step.

Reactions
  L-Asparagine => L-Aspartate. L-Asparagine + H2O <=> L-Aspartate + Ammonia (R00485, EC 3.5.1.1). Catalysed by L-asparaginase / beta-aspartyl-peptidase: D3Y57_13410.
  Dhurrin => (S)-4-Hydroxymandelonitrile. Dhurrin + H2O <=> (S)-4-Hydroxymandelonitrile + beta-D-Glucose (R10035, EC 3.2.1.21). Catalysed by beta-glucosidase: D3Y57_04975.
  Glycine <=> L-Serine. 5,10-Methylenetetrahydrofolate + Glycine + H2O <=> Tetrahydrofolate + L-Serine (R00945, EC 2.1.2.1). Catalysed by glycine hydroxymethyltransferase: D3Y57_08355.
  Prunasin => Mandelonitrile. Prunasin + H2O <=> Mandelonitrile + D-Glucose (R02558, EC 3.2.1.21). Catalysed by beta-glucosidase: D3Y57_04975.
  Amygdalin => Prunasin. Prunasin + D-Glucose <=> Amygdalin + H2O (R02985, EC 3.2.1.21). Catalysed by beta-glucosidase: D3Y57_04975.
  Lotaustralin => (2R)-2-Hydroxy-2-methylbutanenitrile. Lotaustralin + H2O <=> (2R)-2-Hydroxy-2-methylbutanenitrile + beta-D-Glucose (R10039, EC 3.2.1.21). Catalysed by beta-glucosidase: D3Y57_04975.
  Linamarin => Acetone cyanohydrin. Linamarin + H2O <=> Acetone cyanohydrin + beta-D-Glucose (R10040, EC 3.2.1.21). Catalysed by beta-glucosidase: D3Y57_04975.

Name of this pathway: Cyanoamino acid metabolism - Sphingomonas paeninsulae
KEGG pathway spha00460
Class: Metabolism > Metabolism of other amino acids
